A KEGG organism pathway
Organism: Penicillium digitatum (Eukaryotes > Fungi > Ascomycetes > Eurotiomycetes)
Genes are placed on KEGG's reference pathway by orthology. The organism may not use every step.

Reactions:
  Phosphatidylcholine => Linoleate. Phosphatidylcholine + H2O <=> 1-Acyl-sn-glycero-3-phosphocholine + Linoleate (R07064, EC 3.1.1.4). Catalysed by TAG lipase / steryl ester hydrolase / phospholipase A2 / LPA acyltransferase: PDIP_88320; cytosolic phospholipase A2: PDIP_31980.

Other genes on the map:
  PDIP_75470: Psi-producing oxygenase

The pathway described above: Linoleic acid metabolism - Penicillium digitatum
KEGG pathway pdp00591
Class: Metabolism > Lipid metabolism
